C4 photosynthetic carbon assimilation cycle, NADP-ME type

Organism: Carica papaya
Source: PapayaCyc enzyme list, placed on PMN pathways by enzyme name (computationally predicted pathway/genome database)

Identifier: PWY-241
Synonyms: PCA cycle; C4 photosynthesis
Pathway class: Photosynthesis
Expected taxonomic range: Embryophyta
Evidence in the reference record: computational

Summary (from the reference record of this pathway):
RUBISCO (ribulose bisphosphate carboxylase/oxygenase) has both carboxylase (photosynthetic CO2 fixation) and oxygenase (photorespiration) activity. The carboxylase activity requires high CO2/O2 ratio to fix CO2, whereas the oxygenase activity acts at a decreased CO2/O2 ratio. At the time of RUBISCO's first evolution, atmospheric CO2 concentration was very high and favored carboxylase activity. However, later in evolution, atmospheric O2 began to rise and RUBISCO oxygenase activity increased while carboxylase activity decreased. At current CO2 levels, photorespiration can reduce photosynthesis by more than 40%. C4 plants have evolved to response to lowered CO2 level. The C4 photosynthetic carbon assimilation cycle transports CO2 from mesophyll cells to bundle sheath cells via C4 acids and generates a much higher concentration of CO2 in the bundle sheath cells. The result is a suppression of photorespiration and the maximization of photosynthesis. There are three variations of the C4 photosynthetic carbon assimilation cycle. Here the presented one is the so-called NADP-ME (NADP-malic enzyme) variant, found in major C4 crops such as maize, sorghum, and sugar cane.

Reaction steps:
1. pyruvate + phosphate + ATP <=> H+ + phosphoenolpyruvate + AMP + diphosphate (EC 2.7.9.1; PYRUVATEORTHOPHOSPHATE-DIKINASE-RXN)
   enzyme: pyruvate phosphate dikinase, encoded by EVM.TU.SUPERCONTIG_16.74
   follows step 6, 5
2. phosphoenolpyruvate + hydrogen carbonate => phosphate + oxaloacetate (EC 4.1.1.31; PEPCARBOX-RXN)
   enzyme: phosphoenolpyruvate carboxylase, encoded by EVM.TU.SUPERCONTIG_97.104, EVM.TU.SUPERCONTIG_52.175, EVM.TU.SUPERCONTIG_1.236, EVM.TU.SUPERCONTIG_1.237
3. H+ + NADPH + oxaloacetate <=> (S)-malate + NADP+ (EC 1.1.1.82; MALATE-DEHYDROGENASE-NADP+-RXN)
   enzyme: malate dehydrogenase (NADP), encoded by EVM.TU.SUPERCONTIG_25.2, EVM.TU.SUPERCONTIG_40.72, EVM.TU.SUPERCONTIG_7.207, EVM.TU.SUPERCONTIG_706.3
4. (S)-malate => (S)-malate [out] (TRANS-RXN-374)
   no enzyme is linked to this step in the database
5. (S)-malate + NADP+ => pyruvate + CO2 + NADPH (EC 1.1.1.40; MALIC-NADP-RXN)
   enzyme: malate dehydrogenase, encoded by EVM.TU.SUPERCONTIG_25.2, EVM.TU.SUPERCONTIG_40.72, EVM.TU.SUPERCONTIG_423.5, EVM.TU.SUPERCONTIG_44.59, EVM.TU.SUPERCONTIG_52.65, evm.TU.contig_33425, evm.TU.contig_43450, EVM.TU.SUPERCONTIG_129.41, EVM.TU.SUPERCONTIG_7.207, EVM.TU.SUPERCONTIG_131.66, EVM.TU.SUPERCONTIG_706.3, EVM.TU.SUPERCONTIG_20.65
   follows step 3
6. pyruvate [in] => pyruvate [out] (TRANS-RXN0-570; location: inner membrane (sensu Gram-negative Bacteria))
   no enzyme is linked to this step in the database
7. hydrogen carbonate + H+ <=> CO2 + H2O (EC 4.2.1.1; RXN0-5224)
   enzyme: carbonic anhydrase, encoded by EVM.TU.SUPERCONTIG_21.6, EVM.TU.SUPERCONTIG_215.11, EVM.TU.SUPERCONTIG_311.11, EVM.TU.SUPERCONTIG_311.9, EVM.TU.SUPERCONTIG_42.13, EVM.TU.SUPERCONTIG_5.13, EVM.TU.SUPERCONTIG_92.97, EVM.TU.SUPERCONTIG_69.45, EVM.TU.SUPERCONTIG_770.2, EVM.TU.SUPERCONTIG_770.3, EVM.TU.SUPERCONTIG_182.21, EVM.TU.SUPERCONTIG_182.22, EVM.TU.SUPERCONTIG_182.23

Genes (30): EVM.TU.SUPERCONTIG_16.74, EVM.TU.SUPERCONTIG_97.104, EVM.TU.SUPERCONTIG_52.175, EVM.TU.SUPERCONTIG_1.236, EVM.TU.SUPERCONTIG_1.237, EVM.TU.SUPERCONTIG_25.2, EVM.TU.SUPERCONTIG_40.72, EVM.TU.SUPERCONTIG_7.207, EVM.TU.SUPERCONTIG_706.3, EVM.TU.SUPERCONTIG_423.5, EVM.TU.SUPERCONTIG_44.59, EVM.TU.SUPERCONTIG_52.65, evm.TU.contig_33425, evm.TU.contig_43450, EVM.TU.SUPERCONTIG_129.41, EVM.TU.SUPERCONTIG_131.66, EVM.TU.SUPERCONTIG_20.65, EVM.TU.SUPERCONTIG_21.6, EVM.TU.SUPERCONTIG_215.11, EVM.TU.SUPERCONTIG_311.11, EVM.TU.SUPERCONTIG_311.9, EVM.TU.SUPERCONTIG_42.13, EVM.TU.SUPERCONTIG_5.13, EVM.TU.SUPERCONTIG_92.97, EVM.TU.SUPERCONTIG_69.45, EVM.TU.SUPERCONTIG_770.2, EVM.TU.SUPERCONTIG_770.3, EVM.TU.SUPERCONTIG_182.21, EVM.TU.SUPERCONTIG_182.22, EVM.TU.SUPERCONTIG_182.23
